A KEGG organism pathway
Organism: Calditerrivibrio nitroreducens (Prokaryotes > Bacteria > Deferribacterota > Calditerrivibrio)
The steps and any description are KEGG's general ones. This genome's genes are matched to them by orthology.

[Reaction sequence 1 (genes listed for only part of it)]
1) D-Glucose 1-phosphate => UDP-glucose. UTP + D-Glucose 1-phosphate <=> Diphosphate + UDP-glucose (R00289, EC 2.7.7.9). Catalysed by UTP--glucose-1-phosphate uridylyltransferase: Calni_1635.
2) UDP-glucose => Amylose. Reaction R00292. No gene is listed for this step.
3) From the substrate of step 1: D-Glucose 1-phosphate => ADP-glucose. Reaction R00948. No gene is listed for this step.
4) ADP-glucose => Amylose. ADP-glucose + Amylose <=> ADP + Amylose (R02421, EC 2.4.1.21). Catalysed by starch synthase: Calni_1709.
5) Amylose <=> Starch (R02110, EC 2.4.1.18). Catalysed by 1,4-alpha-glucan branching enzyme: Calni_1641.

[Reaction sequence 2]
1) Starch => D-Glucose 1-phosphate. Starch + Orthophosphate <=> Amylose + D-Glucose 1-phosphate (R02111, EC 2.4.1.1). Catalysed by glycogen phosphorylase: Calni_0992; 4-alpha-glucanotransferase: Calni_1644.
2) D-Glucose 1-phosphate <=> D-Glucose 6-phosphate (R08639, EC 5.4.2.2). Catalysed by phosphoglucomutase: Calni_1989; phosphomannomutase / phosphoglucomutase: Calni_1381.

[Further reactions]
* D-Glucose 1-phosphate => CDP-glucose. CTP + D-Glucose 1-phosphate <=> Diphosphate + CDP-glucose (R00956, EC 2.7.7.33). Catalysed by glucose-1-phosphate cytidylyltransferase: Calni_1164.
* D-Glucose => D-Glucose 6-phosphate. ATP + D-Glucose <=> ADP + D-Glucose 6-phosphate (R00299, EC 2.7.1.2). Catalysed by glucokinase: Calni_1083.
* D-Glucose 6-phosphate <=> D-Fructose 6-phosphate (R00771, EC 5.3.1.9). Catalysed by glucose-6-phosphate isomerase: Calni_1448.
* Maltose => D-Glucose + Amylose. Amylose + n D-Glucose <=> n Maltose (R05196, EC 2.4.1.25). Catalysed by 4-alpha-glucanotransferase: Calni_1644.

Name of this pathway: Starch and sucrose metabolism - Calditerrivibrio nitroreducens
KEGG pathway cni00500
Class: Metabolism > Carbohydrate metabolism
